Organism: Ictidomys tridecemlineatus
Source: Rat Genome Database Pathway Ontology annotations
Evidence codes: ISO sequence orthology

Genes annotated directly: ISO from SMPDB (27):
Ache, Agpat1, Cdipt, Cds1, Chat, Chka, Chpt1, Crls1, Dgka, Gde1, Gpam, Gpd1, Gpd2, Lypla1, Pcyt1a, Pemt, Pgs1, Phospho1, Pisd, Pla2g15, Pla2g2d, Pla2g4b, Pld2, Plpp1, Ptdss1,
Ptdss2, Ptpmt1

Further genes annotated to more specific terms (30):
Agps, Ambra1, Becn1, Cept1, Cycs, Egfr, Erbb2, Fig4, Gnpat, Inpp4b, Inpp5d, Inpp5e, LOC101959371, LOC110597420, Nme4, Pi4ka, Pik3c2a, Pik3c3, Pik3ca, Pik3cd, Pik3r1, Pik3r4, Pikfyve, Pip4k2a, Pip5k1a,
Plcb1, Pten, Synj1, Tafazzin, Vac14

Pathway: glycerophospholipid metabolic pathway
Those metabolic reactions involved in the synthesis, utilization and/or degradation of glycerophospholipids, also known as phospholipids. They are key components of membranes and some are also involved in signaling.
Identifier: PW:0000354
Parent terms: is a lipid metabolic pathway
Child terms with annotated genes: phosphatidylglycerol metabolic pathway (8); plasmalogen metabolic pathway (5); phosphatidylinositol metabolic pathway (23)
